# Polyketide sugar unit biosynthesis - Hippea maritima
KEGG pathway hmr00523
Organism: Hippea maritima (Prokaryotes > Bacteria > Campylobacterota > Hippea)
Projected from a reference pathway through KEGG orthologs, so not all of it need apply to this organism.
Class: Metabolism > Metabolism of terpenoids and polyketides

## dTDP-L-Rha biosynthesis, Glc-1P => dTDP-L-Rha (module M00793, complete in this genome)
Step 1: D-Glucose 1-phosphate => dTDP-glucose. dTTP + D-Glucose 1-phosphate <=> Diphosphate + dTDP-glucose (R02328, EC 2.7.7.24). Catalysed by glucose-1-phosphate thymidylyltransferase: Hipma_1707.
Step 2: dTDP-glucose => dTDP-4-oxo-6-deoxy-D-glucose. dTDP-glucose <=> dTDP-4-oxo-6-deoxy-D-glucose + H2O (R06513, EC 4.2.1.46). Catalysed by dTDP-glucose 4,6-dehydratase: Hipma_1703.
Step 3: dTDP-4-oxo-6-deoxy-D-glucose <=> dTDP-4-dehydro-beta-L-rhamnose (R06514, EC 5.1.3.13). Catalysed by dTDP-4-dehydrorhamnose 3,5-epimerase: Hipma_1706.
Step 4: dTDP-4-dehydro-beta-L-rhamnose => dTDP-L-rhamnose. dTDP-L-rhamnose + NADP+ <=> dTDP-4-dehydro-beta-L-rhamnose + NADPH + H+ (R02777, EC 1.1.1.133). Catalysed by dTDP-4-dehydrorhamnose reductase: Hipma_1705.

## Modules complete in this genome
- dTDP-L-Rha biosynthesis, Glc-1P => dTDP-L-Rha (M00793)
